7-cyano-7-deazaguanine biosynthesis in Novosphingobium aromaticivorans DSM 12444

Class: Purine metabolism. Proteins placed by automatic annotation (unreviewed entries).

Member: 7-carboxy-7-deazaguanine synthase (EC 4.3.99.3). Genes: queE (Saro_2847, Q2G4E0)
  6-carboxy-5,6,7,8-tetrahydropterin + H(+) = 7-carboxy-7-carbaguanine + NH4(+) [RHEA:27974]
